Activated PKN1 stimulates transcription of AR (androgen receptor) regulated genes KLK2 and KLK3

Organism: Danio rerio
Source: Reactome R-DRE-5625886; GO: regulation of androgen receptor signaling pathway (GO:0060765)

Inferred computationally, by protein orthology, from the curated human pathway; names of forms and residue numbers follow that pathway's proteins.

Parent pathway: RHO GTPases activate PKNs

Evidence (PubMed): 18066052, 12514133, 16079795

Steps in order:

Step 1: Phosphorylated PKN1 binds androgen receptor (AR)
Inputs: p-T774-PKN1 (pkn1b) + AR:Androgens
Outputs: p-T774-PKN1:AR:Androgen
Location: cytosol
Where:
  p-T774-PKN1 (pkn1b): with O-phospho-L-threonine at 774
  AR:Androgens = complex of AR, Androgens
  Androgens = any of DHTEST, TEST, 6-Dehydrotestosterone, ANDST
  DHTEST = 17beta-hydroxy-5alpha-androstan-3-one
  TEST = testosterone
  ANDST = androst-4-ene-3,17-dione
  p-T774-PKN1:AR:Androgen = complex of p-T774-PKN1 (pkn1b), AR:Androgens
Evidence (PubMed): 12514133
Follows, from another pathway: PDPK1 phosphorylates PKN1,2,3 (in RHO GTPases activate PKNs)
Next: step 2

Step 2: p-T774-PKN1:AR:Androgen complex translocates to the nucleus
Inputs: p-T774-PKN1:AR:Androgen [cytosol]
Outputs: p-T774-PKN1:AR:Androgen [nucleoplasm]
Evidence (PubMed): 12514133
Next: step 3, step 10

Step 3: PKN1:AR complex binds promoters of KLK2 and KLK3 genes
Inputs: KLK2,3 Gene:Nucleosome with Me3K-10-H3 + p-T774-PKN1:AR:Androgen
Outputs: p-T774-PKN1:AR:Androgen:KLK2,3 Gene:Nucleosome with Me3K-10-H3
Location: nucleoplasm
Where:
  KLK2,3 Gene:Nucleosome with Me3K-10-H3 = complex of Nucleosome with H3K9me3, Ghost homologue of KLK2,3 genes
  Nucleosome with H3K9me3 = complex of 2 Histone H2A, 2 Histone H2B, 2 si:ch1073-159d7.2, 2 Me3K10-HIST1H3A (hist2h3ca1)
  Histone H2A = any of Homologues of HIST1H2AB, Homologues of HIST1H2AJ, zgc:56685 (h2af1al)(2-130), h2ax1(2-129), Homologues of H2AFV
  Homologues of HIST1H2AB = any of si:ch1073-153i20.5, hist1h2a6, si:ch211-113a14.25(2-130), hist1h2a10, hist1h2a1 homologue E7FE07, hist1h2a11 (si:ch1073-159d7.11)(2-130), hist1h2a2 (hist1h2a4), hist1h2a3, h2ax(2-130)
  Homologues of HIST1H2AJ = any of si:ch211-113a14.25(2-128), hist1h2a11 (si:ch1073-159d7.11)(2-128), h2ax(2-128)
  Homologues of H2AFV = any of h2az2b, h2az2a
  Histone H2B = any of hist2h2l, Homologues of HIST1H2BA
  Homologues of HIST1H2BA = any of si:dkey-23a13.22, HIST1H2BA (zgc:173585), HIST1H2BA (zgc:173587), LOC570661 (zgc:194989), HIST1H2BA homologue R4GE15, si:dkey-261m9.19, si:dkey-261m9.6
  Me3K10-HIST1H3A (hist2h3ca1): with N6,N6,N6-trimethyl-L-lysine at 10
  p-T774-PKN1:AR:Androgen:KLK2,3 Gene:Nucleosome with Me3K-10-H3 = complex of KLK2,3 Gene:Nucleosome with Me3K-10-H3, p-T774-PKN1:AR:Androgen
Evidence (PubMed): 18066052
Next: step 4

Step 4: PKN1 phosphorylates histone 3 of nucleosomes associate with KLK2 and KLK3 promoters
Inputs: p-T774-PKN1:AR:Androgen:KLK2,3 Gene:Nucleosome with Me3K-10-H3 + ATP
Outputs: p-T774-PKN1:AR:Androgen:KLK2,3 Gene:Nucleosome with p-T12,Me3K-10-H3 + ADP
Location: nucleoplasm
Enzyme or catalyst: p-T774-PKN1:AR:Androgen:KLK2,3 Gene:Nucleosome with Me3K-10-H3, protein serine/threonine kinase activity (active unit: p-T774-PKN1 (pkn1b)) (EC 2.7.11.-)
Where:
  p-T774-PKN1:AR:Androgen:KLK2,3 Gene:Nucleosome with p-T12,Me3K-10-H3 = complex of p-T774-PKN1:AR:Androgen, KLK2,3 Gene:Nucleosome with p-T12, Me3K-10-H3
  KLK2,3 Gene:Nucleosome with p-T12, Me3K-10-H3 = complex of Nucleosome with p-T12, Me3K-10-H3, Ghost homologue of KLK2,3 genes
  Nucleosome with p-T12, Me3K-10-H3 = complex of 2 Histone H2A, 2 Histone H2B, 2 si:ch1073-159d7.2, 2 phospho-hist2h3ca1 {N6,N6,N6-trimethyl-L-lysine at 10, O-phospho-L-threonine at 12}
Evidence (PubMed): 18066052
Next: step 5

Step 5: Demethylase KDM4C binds KLK2 and KLK3 promoters
Inputs: p-T774-PKN1:AR:Androgen:KLK2,3 Gene:Nucleosome with p-T12,Me3K-10-H3 + KDM4C
Outputs: p-T774-PKN1:AR:Androgen:KLK2,3 Gene:Nucleosome with p-T12, Me3K-10-H3:KDM4C
Location: nucleoplasm
Where:
  p-T774-PKN1:AR:Androgen:KLK2,3 Gene:Nucleosome with p-T12, Me3K-10-H3:KDM4C = complex of p-T774-PKN1:AR:Androgen:KLK2,3 Gene:Nucleosome with p-T12,Me3K-10-H3, KDM4C
Evidence (PubMed): 18066052, 16603238
Next: step 6

Step 6: KDM4C demethylates Me3K-10-H3 associated with KLK2 and KLK3 promoters
Inputs: 2OG + p-T774-PKN1:AR:Androgen:KLK2,3 Gene:Nucleosome with p-T12, Me3K-10-H3:KDM4C + O2
Outputs: CO2 + KDM4C + p-T774-PKN1:AR:Androgen:KLK2,3 Gene:Nucleosome with p-T12-Me2K-10-H3 + SUCCA + CH2O
Location: nucleoplasm
Enzyme or catalyst: p-T774-PKN1:AR:Androgen:KLK2,3 Gene:Nucleosome with p-T12, Me3K-10-H3:KDM4C, histone demethylase activity (active unit: KDM4C)
Where:
  2OG = 2-oxoglutarate(2-)
  p-T774-PKN1:AR:Androgen:KLK2,3 Gene:Nucleosome with p-T12-Me2K-10-H3 = complex of p-T774-PKN1:AR:Androgen, Ghost homologue of KLK2,3 genes, Nucleosome with p-T12, Me2K-10-H3
  Nucleosome with p-T12, Me2K-10-H3 = complex of 2 Histone H2A, 2 phospho-hist2h3ca1 {N6,N6-dimethyl-L-lysine at 10, O-phospho-L-threonine at 12}, 2 Histone H2B, 2 si:ch1073-159d7.2
  SUCCA = succinate(2-)
  CH2O = formaldehyde
Evidence (PubMed): 18066052, 16603238
Next: step 7

Step 7: Demethylase KDM1A binds KLK2 and KLK3 promoters
Inputs: KDM1A + p-T774-PKN1:AR:Androgen:KLK2,3 Gene:Nucleosome with p-T12-Me2K-10-H3
Outputs: p-T774-PKN1:AR:Androgen:KLK2,KLK3 Gene:Nucleosome with p-T12,Me2K-10-H3:KDM1A
Location: nucleoplasm
Where:
  p-T774-PKN1:AR:Androgen:KLK2,KLK3 Gene:Nucleosome with p-T12,Me2K-10-H3:KDM1A = complex of KDM1A, p-T774-PKN1:AR:Androgen:KLK2,3 Gene:Nucleosome with p-T12-Me2K-10-H3
Evidence (PubMed): 18066052
Next: step 8

Step 8: KDM1A demethylates dimethylated H3K9 (Me2K-10-H3) at KLK2 and KLK3 promoters
Inputs: p-T774-PKN1:AR:Androgen:KLK2,KLK3 Gene:Nucleosome with p-T12,Me2K-10-H3:KDM1A + 2OG + O2
Outputs: CO2 + p-T774-PKN1:AR:Androgen:KLK2,KLK3 Gene:Nucleosome with p-T12,MeK-10-H3:KDM1A + SUCCA + CH2O
Location: nucleoplasm
Enzyme or catalyst: p-T774-PKN1:AR:Androgen:KLK2,KLK3 Gene:Nucleosome with p-T12,Me2K-10-H3:KDM1A, histone demethylase activity (active unit: KDM1A)
Where:
  p-T774-PKN1:AR:Androgen:KLK2,KLK3 Gene:Nucleosome with p-T12,MeK-10-H3:KDM1A = complex of KDM1A, p-T774-PKN1:AR:Androgen:KLK2,3 Gene:Nucleosome with p-T12,MeK-10-H3
  p-T774-PKN1:AR:Androgen:KLK2,3 Gene:Nucleosome with p-T12,MeK-10-H3 = complex of p-T774-PKN1:AR:Androgen, Ghost homologue of KLK2,3 genes, Nucleosome with p-T12, MeK-10-H3
  Nucleosome with p-T12, MeK-10-H3 = complex of 2 Histone H2A, 2 phospho-hist2h3ca1 {N6-methyl-L-lysine at 10, O-phospho-L-threonine at 12}, 2 Histone H2B, 2 si:ch1073-159d7.2
Evidence (PubMed): 18066052, 16079795
Next: step 9

Step 9: KDM1A demethylates monomethylated H3K9 (MeK-10-H3) at KLK2 and KLK3 promoters
Inputs: 2OG + p-T774-PKN1:AR:Androgen:KLK2,KLK3 Gene:Nucleosome with p-T12,MeK-10-H3:KDM1A + O2
Outputs: CO2 + KDM1A + p-T774-PKN1:AR:Androgen:KLK2,3 Gene:Nucleosome with p-T12-H3 + SUCCA + CH2O
Location: nucleoplasm
Enzyme or catalyst: p-T774-PKN1:AR:Androgen:KLK2,KLK3 Gene:Nucleosome with p-T12,MeK-10-H3:KDM1A, histone demethylase activity (active unit: KDM1A)
Where:
  p-T774-PKN1:AR:Androgen:KLK2,3 Gene:Nucleosome with p-T12-H3 = complex of p-T774-PKN1:AR:Androgen, Nucleosome with p-T12-H3, Ghost homologue of KLK2,3 genes
  Nucleosome with p-T12-H3 = complex of 2 Histone H2A, 2 phospho-hist2h3ca1 {O-phospho-L-threonine at 12}, 2 Histone H2B, 2 si:ch1073-159d7.2
Evidence (PubMed): 18066052, 16079795

Step 10: PKN1 stimulates association of AR with NCOA2
Inputs: p-T774-PKN1:AR:Androgen + NCOA2
Outputs: p-T774-PKN1:AR:Androgen:NCOA2
Location: nucleoplasm
Where:
  p-T774-PKN1:AR:Androgen:NCOA2 = complex of AR:androgens, p-T774-PKN1 (pkn1b), NCOA2
  AR:androgens = complex of Androgen, AR
  Androgen = any of DHTEST, TEST, androst-4-en-3,17-dione, 6-Dehydrotestosterone
  androst-4-en-3,17-dione = androst-4-ene-3,17-dione
Evidence (PubMed): 12514133

Participating genes (28): E7FE07, R4GE15, ar, h2af1al, h2ax, h2ax1, h2az2a, h2az2b, hist1h2a10, hist1h2a3, hist1h2a4, hist1h2a6, hist2h2l, hist2h3ca1, kdm1a, kdm4c, ncoa2, pkn1b, si:ch1073-153i20.5, si:ch1073-159d7.11, si:ch1073-159d7.2, si:ch211-113a14.25, si:dkey-23a13.22, si:dkey-261m9.19, si:dkey-261m9.6, zgc:173585, zgc:173587, zgc:194989